EMBL GEMs Bryobacter aggregatus MPL3: Alternate Carbon Metabolism
Organism: Bryobacter aggregatus MPL3
94 reactions and 94 genes.
The model file names no subsystems; reactions are grouped by the subsystem or pathway that their identifiers have in BiGG, VMH, KEGG or MetaCyc, so a group may be only a fragment of its pathway.

1. S-Propane-1,2-diol facilitated transport
   (S)-Propane-1,2-diol [extracellular space] ⇌ (S)-Propane-1,2-diol [cytosol]
   Genes: WP_031500400.1

2. 2-dehydro-D-gluconate reductase (NADH)
   H+ + Nicotinamide adenine dinucleotide - reduced + 2-Dehydro-D-gluconate → D-Gluconate + Nicotinamide adenine dinucleotide  (cytosol)
   Genes: WP_031500475.1

3. 5-dehydro-D-gluconate reductase, EC 1.1.1.69
   5-Dehydro-D-gluconate + H+ + Nicotinamide adenine dinucleotide phosphate - reduced ⇌ D-Gluconate + Nicotinamide adenine dinucleotide phosphate  (cytosol)
   Genes: WP_031498719.1 or WP_031500925.1

4. Gluconokinase, EC 2.7.1.12
   ATP + D-Gluconate → 6-Phospho-D-gluconate + ADP + H+  (cytosol)
   Genes: WP_031496728.1

5. 2-dehydro-D-gluconate reductase (NADPH), EC 1.1.1.215
   H+ + Nicotinamide adenine dinucleotide phosphate - reduced + 2-Dehydro-D-gluconate → D-Gluconate + Nicotinamide adenine dinucleotide phosphate  (cytosol)
   Genes: WP_031500475.1

6. Arabinose-5-phosphate isomerase, EC 5.3.1.13
   D-Ribulose 5-phosphate ⇌ D-Arabinose 5-phosphate  (cytosol)

7. N-acetylmuramate 6-phosphate hydrolase, EC 4.2.1.126
   N-acetylmuramate 6-phosphate + H2O → N-Acetyl-D-glucosamine 6-phosphate + D-Lactate  (cytosol)
   Genes: WP_031495533.1

8. N-acetylglucosamine-6-phosphate deacetylase, EC 3.5.1.25
   N-Acetyl-D-glucosamine 6-phosphate + H2O → Acetate + D-Glucosamine 6-phosphate  (cytosol)
   Genes: WP_031500897.1

9. Adenosine hydrolase, EC 3.2.2.8
   Adenosine + H2O → Adenine + D-Ribose  (cytosol)
   Genes: WP_031500458.1

10. Ribokinase, EC 2.7.1.15
   ATP + D-Ribose → ADP + H+ + Alpha-D-Ribose 5-phosphate  (cytosol)
   Genes: WP_031496252.1 or WP_031500865.1

11. Phosphopentomutase, EC 5.4.2, 5.4.2.2, 5.4.2.7
   Alpha-D-Ribose 1-phosphate ⇌ Alpha-D-Ribose 5-phosphate  (cytosol)
   Genes: WP_031499202.1

12. Aldehyde dehydrogenase (propanal, NADP)
   H2O + Nicotinamide adenine dinucleotide phosphate + Propanal → 2 H+ + Nicotinamide adenine dinucleotide phosphate - reduced + Propionate (n-C3:0)  (cytosol)
   Genes: WP_051670326.1

13. Propionate kinase, EC 2.7.2.15
   ADP + Propanoyl phosphate ⇌ ATP + Propionate (n-C3:0)  (cytosol)
   Genes: WP_031496469.1

14. Aldehyde dehydrogenase (butanal, NAD)
   Butanal + H2O + Nicotinamide adenine dinucleotide → Butyrate (n-C4:0) + 2 H+ + Nicotinamide adenine dinucleotide - reduced  (cytosol)
   Genes: WP_035957807.1

15. Allantoate amidohydrolase, EC 3.5.3.9
   Allantoate + 2 H+ + 2 H2O → CO2 + 2 Ammonium + (-)-Ureidoglycolate  (cytosol)
   Genes: WP_031496051.1

16. Altronate hydrolase, EC 4.2.1.7
   D-Altronate → 2-Dehydro-3-deoxy-D-gluconate + H2O  (cytosol)
   Genes: WP_031499985.1

17. 2-dehydro-3-deoxygluconokinase, EC 2.7.1.45
   2-Dehydro-3-deoxy-D-gluconate + ATP → 2-Dehydro-3-deoxy-D-gluconate 6-phosphate + ADP + H+  (cytosol)
   Genes: WP_031498788.1

18. L-fucose isomerase, EC 5.3.1.3
   D Arabinose ⇌ D-Ribulose  (cytosol)
   Genes: WP_031495348.1

19. Arginine deiminase, EC 3.5.3.6
   L-Arginine + H2O → L-Citrulline + Ammonium  (cytosol)
   Genes: WP_031496021.1

20. 3,5-cyclic-nucleotide phosphodiesterase
   H2O + Cyclic diguanosine monophosphate → H+ + 5-Phosphoguanylyl(3->5)guanosine  (cytosol)
   Genes: WP_031499583.1 or WP_031500839.1 or WP_031501019.1 or WP_051669805.1 or WP_051670427.1 or WP_051670470.1 or WP_051670825.1 or WP_080507584.1 or WP_080507950.1 or WP_080508063.1

21. Cytidine hydrolase, EC 3.2.2.8
   Cytidine + H2O → Cytosine + D-Ribose  (cytosol)
   Genes: WP_031500458.1

22. 2,4-dihydroxyhept-2-ene-1,7-dioic acid aldolase, EC 4.1.2.52
   2,4-Dihydroxyhept-2-enedioate → Pyruvate + Succinic semialdehyde  (cytosol)
   Genes: WP_031498959.1

23. Methylisocitrate lyase, EC 4.1.3.30
   Methylisocitrate ⇌ Pyruvate + Succinate  (cytosol)
   Genes: WP_031499960.1

24. Deoxyribokinase, EC 2.7.1.15
   ATP + Deoxyribose → 2-Deoxy-D-ribose 5-phosphate + ADP + H+  (cytosol)
   Genes: WP_031500865.1

25. Deoxyribose-phosphate aldolase, EC 4.1.2.4
   2-Deoxy-D-ribose 5-phosphate → Acetaldehyde + Glyceraldehyde 3-phosphate  (cytosol)
   Genes: WP_031498641.1

26. Aldehyde dehydrogenase (acetaldehyde, NAD), EC 1.2.1.5
   Acetaldehyde + H2O + Nicotinamide adenine dinucleotide → Acetate + 2 H+ + Nicotinamide adenine dinucleotide - reduced  (cytosol)
   Genes: WP_031497603.1 or WP_035957807.1 or WP_051670326.1 or WP_080508099.1

27. Aldehyde dehydrogenase (acetaldehyde, NADP), EC 1.2.1.5
   Acetaldehyde + H2O + Nicotinamide adenine dinucleotide phosphate → Acetate + 2 H+ + Nicotinamide adenine dinucleotide phosphate - reduced  (cytosol)
   Genes: WP_051670326.1

28. Tagatose-bisphosphate aldolase, EC 4.1.2.40
   D-Tagatose 1,6-biphosphate ⇌ Dihydroxyacetone phosphate + Glyceraldehyde 3-phosphate  (cytosol)
   Genes: WP_031500469.1

29. Glycerol-3-phosphate dehydrogenase (NADP), EC 1.1.1.94
   Glycerol 3-phosphate + Nicotinamide adenine dinucleotide phosphate ⇌ Dihydroxyacetone phosphate + H+ + Nicotinamide adenine dinucleotide phosphate - reduced  (cytosol)
   Genes: WP_031500416.1

30. Phosphopentomutase 2 (deoxyribose), EC 5.4.2.7
   2-Deoxy-D-ribose 1-phosphate ⇌ 2-Deoxy-D-ribose 5-phosphate  (cytosol)
   Genes: WP_031499202.1

31. D(-)-tartrate dehydratase, EC 4.2.1.81
   D-tartrate → H2O + Oxaloacetate  (cytosol)
   Genes: WP_031500444.1

32. 2-methylcitrate synthase, EC 2.3.3.5
   H2O + Oxaloacetate + Propanoyl-CoA → 2-Methylcitrate + Coenzyme A + H+  (cytosol)

33. 2-methylcitrate dehydratase, EC 4.2.1.79
   2-Methylcitrate → Cis-2-Methylaconitate + H2O  (cytosol)

34. 2-methylisocitrate dehydratase, EC 4.2.1.99
   Cis-2-Methylaconitate + H2O ⇌ Methylisocitrate  (cytosol)
   Genes: WP_031500503.1

35. Fructose-1-phosphate kinase, EC 2.7.1.56
   ATP + D-Fructose 1-phosphate → ADP + D-Fructose 1,6-bisphosphate + H+  (cytosol)
   Genes: WP_031497073.1

36. Galactarate dehydratase, EC 4.2.1.42
   D-Galactarate → 5-Dehydro-4-deoxy-D-glucarate + H2O  (cytosol)
   Genes: WP_031497348.1

37. 5-dehydro-4-deoxyglucarate aldolase, EC 4.1.2.20
   5-Dehydro-4-deoxy-D-glucarate → 2-Hydroxy-3-oxopropanoate + Pyruvate  (cytosol)
   Genes: WP_031500473.1

38. Hydroxypyruvate isomerase, EC 5.3.1.22
   Hydroxypyruvate ⇌ 2-Hydroxy-3-oxopropanoate  (cytosol)
   Genes: WP_031495181.1 or WP_031500523.1

39. Tartronate semialdehyde reductase, EC 1.1.1.60
   2-Hydroxy-3-oxopropanoate + H+ + Nicotinamide adenine dinucleotide - reduced ⇌ (R)-Glycerate + Nicotinamide adenine dinucleotide  (cytosol)
   Genes: WP_031498497.1

40. L-galactonate oxidoreductase, EC 1.1.1.
   L-Galactonate + Nicotinamide adenine dinucleotide → H+ + Nicotinamide adenine dinucleotide - reduced + D-Tagaturonate  (cytosol)
   Genes: WP_031500712.1

41. Glucuronate isomerase (D-galacturonate), EC 5.3.1.12
   D-Galacturonate ⇌ D-Tagaturonate  (cytosol)
   Genes: WP_031499520.1

42. Tagaturonate reductase, EC 1.1.1.58
   D-Altronate + Nicotinamide adenine dinucleotide ⇌ H+ + Nicotinamide adenine dinucleotide - reduced + D-Tagaturonate  (cytosol)

43. Galactokinase, EC 2.7.1.6
   ATP + D-Galactose ⇌ ADP + Alpha-D-Galactose 1-phosphate + H+  (cytosol)
   Genes: WP_051670811.1

44. UDPglucose--hexose-1-phosphate uridylyltransferase, EC 2.7.7.12
   Alpha-D-Galactose 1-phosphate + UDPglucose ⇌ D-Glucose 1-phosphate + UDPgalactose  (cytosol)
   Genes: WP_031500779.1

45. Phosphoglucomutase, EC 5.4.2.5
   D-Glucose 1-phosphate ⇌ D-Glucose 6-phosphate  (cytosol)
   Genes: WP_031494858.1 or WP_031498881.1 or WP_031499011.1 or WP_031500542.1 or WP_035958707.1 or WP_051670815.1 or WP_080508147.1

46. UDPglucose 4-epimerase, EC 5.1.3.2
   UDPglucose ⇌ UDPgalactose  (cytosol)
   Genes: WP_031498013.1 or WP_031498904.1 or WP_031500552.1 or WP_051669385.1 or WP_080507687.1

47. Glucarate dehydratase, EC 4.2.1.40
   D-Glucarate → 5-Dehydro-4-deoxy-D-glucarate + H2O  (cytosol)
   Genes: WP_031499664.1 or WP_031500319.1

48. Galactitol-1-phosphate dehydrogenase, EC 1.1.1.251, 1.1.1.
   Galactitol 1-phosphate + Nicotinamide adenine dinucleotide ⇌ H+ + Nicotinamide adenine dinucleotide - reduced + D-Tagatose 6-phosphate  (cytosol)
   Genes: WP_035957658.1

49. Phosphofructokinase, EC 2.7.1.56
   ATP + D-Tagatose 6-phosphate → ADP + H+ + D-Tagatose 1,6-biphosphate  (cytosol)
   Genes: WP_031496301.1 or WP_031497073.1

50. Glycerol kinase, EC 2.7.1.30
   ATP + Glycerol → ADP + Glycerol 3-phosphate + H+  (cytosol)
   Genes: WP_031495195.1

51. Glucuronate isomerase (D-glucuronate), EC 5.3.1.12
   D-Glucuronate ⇌ D-Fructuronate  (cytosol)
   Genes: WP_031499520.1

52. 3-hydroxyadipyl-CoA dehydrogenase (NAD+), EC 1.1.1.35
   (3S)-3-Hydroxyadipyl-CoA + Nicotinamide adenine dinucleotide ⇌ H+ + Nicotinamide adenine dinucleotide - reduced + 3-Oxoadipyl-CoA  (cytosol)
   Genes: WP_051670649.1

53. Hydroxypyruvate reductase (NADH), EC 1.1.1.81
   H+ + Hydroxypyruvate + Nicotinamide adenine dinucleotide - reduced → (R)-Glycerate + Nicotinamide adenine dinucleotide  (cytosol)
   Genes: WP_031494991.1 or WP_031496815.1 or WP_031500475.1

54. Hydroxypyruvate reductase (NADPH), EC 1.1.1.81
   H+ + Hydroxypyruvate + Nicotinamide adenine dinucleotide phosphate - reduced → (R)-Glycerate + Nicotinamide adenine dinucleotide phosphate  (cytosol)
   Genes: WP_031500475.1

55. Ketoinositol reductase
   Myo-Inositol + Nicotinamide adenine dinucleotide phosphate ⇌ H+ + Nicotinamide adenine dinucleotide phosphate - reduced + 2-Inosose  (cytosol)
   Genes: WP_031498635.1 or WP_031500556.1

56. Lactaldehyde dehydrogenase, EC 1.2.1.22
   H2O + L-Lactaldehyde + Nicotinamide adenine dinucleotide → 2 H+ + L-Lactate + Nicotinamide adenine dinucleotide - reduced  (cytosol)
   Genes: WP_035957807.1 or WP_051670326.1

57. Malate decarboxylating oxidoreductase (decarboxylating), EC 1.1.1.83
   D-Malate + Nicotinamide adenine dinucleotide → CO2 + Nicotinamide adenine dinucleotide - reduced + Pyruvate  (cytosol)
   Genes: WP_031498720.1

58. Methylmalonyl-CoA mutase, EC 5.4.99.2
   Succinyl-CoA → (R)-Methylmalonyl-CoA  (cytosol)
   Genes: WP_051670534.1 or (WP_080507547.1 and WP_080507991.1)

59. Methylmalonyl-CoA epimerase, EC 5.1.99.1
   (R)-Methylmalonyl-CoA ⇌ (S)-Methylmalonyl-CoA  (cytosol)
   Genes: WP_035957819.1

60. Methylmalonyl-CoA decarboxylase, EC 4.1.1.9
   H+ + (S)-Methylmalonyl-CoA → CO2 + Propanoyl-CoA  (cytosol)

61. Pyruvate synthase
   2-Oxobutanoate + Coenzyme A + Ferredoxin (oxidized form 4:2) ⇌ CO2 + H+ + Propanoyl-CoA + Ferredoxin (reduced form 4:2)  (cytosol)

62. Phosphate acetyltransferase, EC 2.3.1.8
   Phosphate + Propanoyl-CoA → Coenzyme A + Propanoyl phosphate  (cytosol)

63. Phenylacetate-CoA ligase, EC 6.2.1.30
   ATP + Coenzyme A + Phenylacetic acid → AMP + Phenylacetyl-CoA + Diphosphate  (cytosol)
   Genes: WP_031500638.1 or WP_031500855.1

64. Phosphoglycolate phosphatase, EC 3.1.3.18
   2-Phosphoglycolate + H2O → Glycolate + Phosphate  (cytosol)
   Genes: WP_031496631.1 or WP_035957968.1 or WP_035958393.1

65. Glycolate oxidase
   Glycolate + Ubiquinone-8 → Glyoxylate + Ubiquinol-8  (cytosol)
   Genes: WP_031498847.1 and WP_031500440.1 and WP_080507781.1

66. Glycolate oxidase
   Glycolate + Menaquinone 8 → Glyoxylate + Menaquinol 8  (cytosol)
   Genes: WP_031498847.1 and WP_031500440.1 and WP_080507781.1

67. Glycolate oxidase
   2-Demethylmenaquinone 8 + Glycolate → 2-Demethylmenaquinol 8 + Glyoxylate  (cytosol)
   Genes: WP_031498847.1 and WP_031500440.1 and WP_080507781.1

68. Phosphomannomutase, EC 5.4.2.8
   D-Mannose 1-phosphate ⇌ D-Mannose 6-phosphate  (cytosol)
   Genes: WP_031495986.1 or WP_031498881.1 or WP_031499441.1

69. Mannose-6-phosphate isomerase, EC 5.3.1.8
   D-Mannose 6-phosphate ⇌ D-Fructose 6-phosphate  (cytosol)
   Genes: WP_035957722.1

70. Uridine hydrolase, EC 3.2.2.3
   H2O + Uridine → D-Ribose + Uracil  (cytosol)
   Genes: WP_031500458.1

71. Xylose isomerase, EC 5.3.1.5
   D-Xylose ⇌ D-Xylulose  (cytosol)
   Genes: WP_080507707.1

72. Xylulokinase, EC 2.7.1.17
   ATP + D-Xylulose → ADP + H+ + D-Xylulose 5-phosphate  (cytosol)
   Genes: WP_031500974.1

73. L-ribulose-phosphate 4-epimerase, EC 5.1.3.4
   L-Ribulose 5-phosphate ⇌ D-Xylulose 5-phosphate  (cytosol)
   Genes: WP_031495120.1

74. L-xylulokinase, EC 2.7.1.53
   ATP + L-Xylulose → ADP + H+ + L-Xylulose 5-phosphate  (cytosol)

75. L-xylulose 5-phosphate 3-epimerase, EC 5.1.3.22
   L-Xylulose 5-phosphate → L-Ribulose 5-phosphate  (cytosol)
   Genes: WP_051670710.1

76. Amylomaltase (maltotriose), EC 2.4.1.25
   Maltose + Maltotriose → D-Glucose + Maltotetraose  (cytosol)
   Genes: WP_080507648.1

77. Xylose isomerase, EC 5.3.1.5
   D-Glucose ⇌ D-Fructose  (cytosol)
   Genes: WP_080507707.1

78. Hexokinase (D-fructose:ATP), EC 2.7.1.4
   ATP + D-Fructose → ADP + D-Fructose 6-phosphate + H+  (cytosol)
   Genes: WP_031498924.1 or WP_031500865.1

79. Amylomaltase (maltotetraose), EC 2.4.1.25
   Maltose + Maltotetraose → D-Glucose + Maltopentaose  (cytosol)
   Genes: WP_080507648.1

80. Amylomaltase (maltopentaose), EC 2.4.1.25
   Maltose + Maltopentaose → D-Glucose + Maltohexaose  (cytosol)
   Genes: WP_080507648.1

81. Amylomaltase (maltohexaose), EC 2.4.1.25
   Maltose + Maltohexaose → D-Glucose + Maltoheptaose  (cytosol)
   Genes: WP_080507648.1

82. Maltooligosyltrehalose synthase (maltoheptaose)
   Maltoheptaose → Maltopentaosyltrehalose  (cytosol)

83. Maltooligosyltrehalose trehalohydrolase (maltopentaosyltrehalose)
   H2O + Maltopentaosyltrehalose → Maltopentaose + Trehalose  (cytosol)
   Genes: WP_031499125.1

84. Maltooligosyltrehalose synthase (maltopentaose)
   Maltopentaose → Maltotriosyltrehalose  (cytosol)

85. Maltooligosyltrehalose trehalohydrolase (maltotriosyltrehalose)
   H2O + Maltotriosyltrehalose → Maltotriose + Trehalose  (cytosol)
   Genes: WP_031499125.1

86. Maltose trehalose isomerase, EC 5.4.99.16
   Trehalose ⇌ Maltose  (cytosol)

87. Maltooligosyltrehalose synthase (maltohexaose)
   Maltohexaose → Maltotetraosyltrehalose  (cytosol)

88. Maltooligosyltrehalose trehalohydrolase (maltotetraosyltrehalose)
   H2O + Maltotetraosyltrehalose → Maltotetraose + Trehalose  (cytosol)
   Genes: WP_031499125.1

89. Maltooligosyltrehalose synthase (maltotetraose)
   Maltotetraose → Maltosyltrehalose  (cytosol)

90. Maltooligosyltrehalose trehalohydrolase (maltosyltrehalose)
   H2O + Maltosyltrehalose → Maltose + Trehalose  (cytosol)
   Genes: WP_031499125.1

91. Gamma-glutamyl-gamma aminobutyric acid dehydrogenase, EC 1.2.1.-
   Gamma-glutamyl-gamma-butyraldehyde + H2O + Nicotinamide adenine dinucleotide phosphate ⇌ Gamma-glutamyl-gamma aminobutyric acid + 2 H+ + Nicotinamide adenine dinucleotide phosphate - reduced  (cytosol)
   Genes: WP_035957807.1

92. Gamma-glutamyl-gamma-aminobutyric acid hydrolase, EC 3.5.1.94
   Gamma-glutamyl-gamma aminobutyric acid + H2O → 4-Aminobutanoate + L-Glutamate  (cytosol)

93. Gamma glutamyl putrescine synthase, EC 6.3.1.11
   ATP + L-Glutamate + Putrescine → ADP + Gamma-glutamyl-putrescine + H+ + Phosphate  (cytosol)

94. Gamma glutamyl putrescine oxidase
   Gamma-glutamyl-putrescine + H2O + O2 → Gamma-glutamyl-gamma-butyraldehyde + Hydrogen peroxide + Ammonium  (cytosol)
   Genes: WP_080507485.1

Genes: WP_031500400.1, WP_031500475.1, WP_031498719.1, WP_031500925.1, WP_031495533.1, WP_031500458.1, WP_031500897.1, WP_031497603.1, WP_035957807.1, WP_051670326.1, WP_080508099.1, WP_031496051.1, WP_031499985.1, WP_080507648.1, WP_031495348.1, WP_031496021.1, WP_031499583.1, WP_031500839.1, WP_031501019.1, WP_051669805.1, WP_051670427.1, WP_051670470.1, WP_051670825.1, WP_080507584.1, WP_080507950.1, WP_080508063.1, WP_031498788.1, WP_031498959.1, WP_031500865.1, WP_031498641.1, WP_031500444.1, WP_031497073.1, WP_031500416.1, WP_031497348.1, WP_031500712.1, WP_051670811.1, WP_080507485.1, WP_031500473.1, WP_031499664.1, WP_031500319.1, WP_035957658.1, WP_031498847.1, WP_031500440.1, WP_080507781.1, WP_031495195.1, WP_031496728.1, WP_031499520.1, WP_051670649.1, WP_031498924.1, WP_031495181.1, WP_031500523.1, WP_031494991.1, WP_031496815.1, WP_031498635.1, WP_031500556.1, WP_031498720.1, WP_035957722.1, WP_031499960.1, WP_031500503.1, WP_035957819.1, WP_051670534.1, WP_080507547.1, WP_080507991.1, WP_031499125.1, WP_031500638.1, WP_031500855.1, WP_031496301.1, WP_031496631.1, WP_035957968.1, WP_035958393.1, WP_031494858.1, WP_031498881.1, WP_031499011.1, WP_031500542.1, WP_035958707.1, WP_051670815.1, WP_080508147.1, WP_031495986.1, WP_031499441.1, WP_031496469.1, WP_031499202.1, WP_031496252.1, WP_031495120.1, WP_031500469.1, WP_031498497.1, WP_031498013.1, WP_031498904.1, WP_031500552.1, WP_051669385.1, WP_080507687.1, WP_031500779.1, WP_051670710.1, WP_080507707.1, WP_031500974.1